Calvin-Benson-Bassham cycle

Organism: Camptotheca acuminata
Source: CacuminataCyc enzyme list, placed on PMN pathways by enzyme name (computationally predicted pathway/genome database)

Identifier: CALVIN-PWY
Synonyms: photosynthetic dark reactions; photosynthetic CO2 fixation; reductive pentose phosphate pathway; Calvin cycle; photosynthesis - dark reaction; carbon fixation; Calvin-Benson cycle
Pathway class: Autotrophic CO2 Fixation; Sugar Biosynthesis
Part of: oxygenic photosynthesis
Evidence in the reference record: computational

Summary (from the reference record of this pathway):
General Information: Rubisco (ribulose bisphosphate carboxylase/oxygenase) is a bifunctional enzyme that catalyzes both the carboxylation and oxygenation of D-ribulose-1,5-bisphosphate (RuBP). The carboxylation process is generally known as CO2 fixation (this pathway) whereas the oxygenation process is known as photorespiration (photorespiration). This pathway is the only pathway in plants that can catalyze the net fixation of CO2. Indeed, globally through the action of the metabolic process, three molecules CO2 are combined along with one Pi into a three-carbon sugar phosphate (D-glyceraldehyde 3-phosphate and glycerone phosphate, which interconvert and are also known as triose-P). This cycle occurs in the stroma of the chloroplasts. It is composed of 13 reactions catalyzed by 11 enzymes. The pathway has three distinct phases: (i) one of the major steps of the pathway is the carboxylation of RuBP by Rubisco into two molecules of 3-phospho-D-glycerate; (ii) the reduction of 3-phospho-D-glycerate into triose-P; and (iii) the regeneration of the primary acceptor RuBP. As a result, it takes three turns of the cycle to generate one net molecule of triose-P. This triose-P can have several fates: it can be used (i) to generate more RuBP (five turns of the cycle will generate an additional RuBP molecule if triose-P is reinvested); (ii) to produce starch in the chloroplast (see starch biosynthesis); (iii) to produce sucrose (see PWYQT-4428); or (iv) to be converted into 3-phospho-D-glycerate, thereby generating ATP and reductant [NAD(P)H] (Note: the latter two conversions occur in the cytosol and require triose-P to be exported from the chloroplast via the phosphate translocator in exchange from Pi from the cytosol). The Calvin cycle has many regulatory points of control, some of which are reviewed in. Three factors will be noted here that determine the rate of cycling of the pathway: (i) the rate of utilization of triose-P for the synthesis of carbohydrates and other compounds, (ii) light by way of the electron transport at the level of the redox regulation by the thioredoxin system, the modulation of enzymatic activity by NADPH and ATP, and changes in stromal pH and Mg2+; and (iii) the regulation of Rubisco by CO2 (of which the regulation by CPDQT-10 is an element; see CA1P biosynthesis).

Reactions in order:
1. glycerone phosphate + D-glyceraldehyde 3-phosphate <=> β-D-fructofuranose 1,6-bisphosphate (EC 4.1.2.13; F16ALDOLASE-RXN)
   enzyme: fructose-bisphosphate aldolase, encoded by CACGENE26082, CACGENE09208, CACGENE26762, CACGENE27464, CACGENE12841, CACGENE17266, CACGENE17968, CACGENE18649
   follows step 9
2. β-D-fructofuranose 1,6-bisphosphate + H2O => β-D-fructofuranose 6-phosphate + phosphate (EC 3.1.3.11; F16BDEPHOS-RXN; location: periplasm (sensu Gram-negative Bacteria), cytosol)
   enzyme: fructose-1,6-bisphosphatase, encoded by CACGENE15840, CACGENE04237, CACGENE04319, CACGENE05150, CACGENE05152
3. β-D-fructofuranose 6-phosphate + D-glyceraldehyde 3-phosphate <=> D-erythrose 4-phosphate + D-xylulose 5-phosphate (EC 2.2.1.1; 2TRANSKETO-RXN)
   enzyme: transketolase, encoded by CACGENE00141, CACGENE02054, CACGENE06304, CACGENE06668
4. D-xylulose 5-phosphate <=> D-ribulose 5-phosphate (EC 5.1.3.1; RIBULP3EPIM-RXN)
   enzyme: ribulose-phosphate 3-epimerase, encoded by CACGENE12317, CACGENE14969, CACGENE19504, CACGENE19858, CACGENE05464
   follows step 12
5. D-ribulose 5-phosphate + ATP => H+ + D-ribulose-1,5-bisphosphate + ADP (EC 2.7.1.19; PHOSPHORIBULOKINASE-RXN)
   enzyme: phosphoribulokinase, encoded by CACGENE11958, CACGENE24707
   follows step 13
6. D-ribulose-1,5-bisphosphate + CO2 + H2O => 2 3-phospho-D-glycerate + 2 H+ (EC 4.1.1.39; RIBULOSE-BISPHOSPHATE-CARBOXYLASE-RXN)
   enzyme: ribulose bisphosphate carboxylase, encoded by CACGENE07911, CACGENE12284, CACGENE14496, CACGENE06028
7. 3-phospho-D-glycerate + ATP <=> 3-phospho-D-glyceroyl phosphate + ADP (EC 2.7.2.3; PHOSGLYPHOS-RXN)
   enzyme: phosphoglycerate kinase, encoded by CACGENE09288, CACGENE09289, CACGENE17347
8. 3-phospho-D-glyceroyl phosphate + NADPH + H+ => D-glyceraldehyde 3-phosphate + phosphate + NADP+ (EC 1.2.1.13; 1.2.1.13-RXN)
   enzyme: glyceraldehyde-3-phosphate dehydrogenase, encoded by CACGENE07250, CACGENE09295, CACGENE12337, CACGENE15577, CACGENE17342, CACGENE19111, CACGENE19834, CACGENE24367, CACGENE05694
9. D-glyceraldehyde 3-phosphate <=> glycerone phosphate (EC 5.3.1.1; TRIOSEPISOMERIZATION-RXN)
   enzyme: triose-phosphate isomerase, encoded by CACGENE11081, CACGENE20114, CACGENE22859, CACGENE04524, CACGENE06421
10. D-sedoheptulose 1,7-bisphosphate <=> glycerone phosphate + D-erythrose 4-phosphate (EC 4.1.2.13; SEDOBISALDOL-RXN)
   no enzyme is linked to this step in the database
11. H2O + D-sedoheptulose 1,7-bisphosphate => D-sedoheptulose 7-phosphate + phosphate (EC 3.1.3.37; SEDOHEPTULOSE-BISPHOSPHATASE-RXN)
   enzyme: sedoheptulose bisphosphatase, encoded by CACGENE19925
12. D-sedoheptulose 7-phosphate + D-glyceraldehyde 3-phosphate <=> D-ribose 5-phosphate + D-xylulose 5-phosphate (EC 2.2.1.1; 1TRANSKETO-RXN)
   enzyme: transketolase, encoded by CACGENE00141, CACGENE02054, CACGENE06304, CACGENE06668
13. D-ribose 5-phosphate <=> D-ribulose 5-phosphate (EC 5.3.1.6; RIB5PISOM-RXN)
   enzyme: ribose-5-phosphate isomerase, encoded by CACGENE08666, CACGENE12863, CACGENE13226, CACGENE15229, CACGENE19407, CACGENE23810

Genes (52): CACGENE26082, CACGENE09208, CACGENE26762, CACGENE27464, CACGENE12841, CACGENE17266, CACGENE17968, CACGENE18649, CACGENE15840, CACGENE04237, CACGENE04319, CACGENE05150, CACGENE05152, CACGENE00141, CACGENE02054, CACGENE06304, CACGENE06668, CACGENE12317, CACGENE14969, CACGENE19504, CACGENE19858, CACGENE05464, CACGENE11958, CACGENE24707, CACGENE07911, CACGENE12284, CACGENE14496, CACGENE06028, CACGENE09288, CACGENE09289, CACGENE17347, CACGENE07250, CACGENE09295, CACGENE12337, CACGENE15577, CACGENE17342, CACGENE19111, CACGENE19834, CACGENE24367, CACGENE05694, CACGENE11081, CACGENE20114, CACGENE22859, CACGENE04524, CACGENE06421, CACGENE19925, CACGENE08666, CACGENE12863, CACGENE13226, CACGENE15229, CACGENE19407, CACGENE23810
